Peptidoglycan biosynthesis in Methanobacterium formicicum DSM 3637

Class: Cell wall biogenesis. Proteins placed by automatic annotation (unreviewed entries).

Member: lipid II isoglutaminyl synthase (glutamine-hydrolyzing) (EC 6.3.5.13); glutaminase (EC 3.5.1.2). Genes: gatD (A994_10524, K2QAR2)
  beta-D-GlcNAc-(1->4)-Mur2Ac(oyl-L-Ala-gamma-D-Glu-L-Lys-D-Ala-D-Ala)-di-trans,octa-cis-undecaprenyl diphosphate + L-glutamine + ATP + H2O = beta-D-GlcNAc-(1->4)-Mur2Ac(oyl-L-Ala-D-isoglutaminyl-L-Lys-D-Ala-D-Ala)-di-trans,octa-cis-undecaprenyl diphosphate + L-glutamate + ADP + phosphate + H(+) [RHEA:57928]
  L-glutamine + H2O = L-glutamate + NH4(+) [RHEA:15889]
Member: lipid II isoglutaminyl synthase (glutamine-hydrolyzing) (EC 6.3.5.13). Genes: murT (A994_10529, K2R1E1)
  beta-D-GlcNAc-(1->4)-Mur2Ac(oyl-L-Ala-gamma-D-Glu-L-Lys-D-Ala-D-Ala)-di-trans,octa-cis-undecaprenyl diphosphate + L-glutamine + ATP + H2O = beta-D-GlcNAc-(1->4)-Mur2Ac(oyl-L-Ala-D-isoglutaminyl-L-Lys-D-Ala-D-Ala)-di-trans,octa-cis-undecaprenyl diphosphate + L-glutamate + ADP + phosphate + H(+) [RHEA:57928]
  beta-D-GlcNAc-(1->4)-Mur2Ac(oyl-L-Ala-gamma-D-O-P-Glu-L-Lys-D-Ala-D-Ala)-di-trans,octa-cis-undecaprenyl diphosphate + NH4(+) = beta-D-GlcNAc-(1->4)-Mur2Ac(oyl-L-Ala-D-isoglutaminyl-L-Lys-D-Ala-D-Ala)-di-trans,octa-cis-undecaprenyl diphosphate + phosphate + H(+) [RHEA:57932]
  beta-D-GlcNAc-(1->4)-Mur2Ac(oyl-L-Ala-gamma-D-Glu-L-Lys-D-Ala-D-Ala)-di-trans,octa-cis-undecaprenyl diphosphate + ATP = beta-D-GlcNAc-(1->4)-Mur2Ac(oyl-L-Ala-gamma-D-O-P-Glu-L-Lys-D-Ala-D-Ala)-di-trans,octa-cis-undecaprenyl diphosphate + ADP [RHEA:59488]
